UMP biosynthesis via de novo pathway in Sulfurimonas marina

Class: Pyrimidine metabolism. Proteins placed by automatic annotation (unreviewed entries).

Sub-pathway: (S)-dihydroorotate from bicarbonate
Step 1 of 3: carbamoyl-phosphate synthase (glutamine-hydrolyzing) (EC 6.3.5.5); glutaminase (EC 3.5.1.2). Genes: carA (FJR03_10415, A0A7M1AXF9)
  hydrogencarbonate + L-glutamine + 2 ATP + H2O = carbamoyl phosphate + L-glutamate + 2 ADP + phosphate + 2 H(+) [RHEA:18633]
  L-glutamine + H2O = L-glutamate + NH4(+) [RHEA:15889]
Step 1 of 3: carbamoyl-phosphate synthase (glutamine-hydrolyzing) (EC 6.3.5.5); carbamoyl-phosphate synthase (ammonia) (EC 6.3.4.16). Genes: carB (FJR03_03655, A0A7M1ATX7)
  hydrogencarbonate + L-glutamine + 2 ATP + H2O = carbamoyl phosphate + L-glutamate + 2 ADP + phosphate + 2 H(+) [RHEA:18633]
  hydrogencarbonate + NH4(+) + 2 ATP = carbamoyl phosphate + 2 ADP + phosphate + 2 H(+) [RHEA:18029]
Step 2 of 3: aspartate carbamoyltransferase (EC 2.1.3.2). Genes: pyrB (FJR03_02400, A0A7M1ATA3)
  carbamoyl phosphate + L-aspartate = N-carbamoyl-L-aspartate + phosphate + H(+) [RHEA:20013]
Step 3 of 3: dihydroorotase (EC 3.5.2.3). Genes: pyrC (FJR03_08160, A0A7M1AWA6)
  (S)-dihydroorotate + H2O = N-carbamoyl-L-aspartate + H(+) [RHEA:24296]

Sub-pathway: orotate from (S)-dihydroorotate (quinone route)
Step 1 of 1: dihydroorotate dehydrogenase (quinone) (EC 1.3.5.2). Genes: pyrD (FJR03_07055, A0A7M1AVT3)
  (S)-dihydroorotate + a quinone = orotate + a quinol [RHEA:30187]

Sub-pathway: UMP from orotate
Step 1 of 2: orotate phosphoribosyltransferase (EC 2.4.2.10). Genes: pyrE (FJR03_11310, A0A7M1B0W9)
  orotidine 5'-phosphate + diphosphate = orotate + 5-phospho-alpha-D-ribose 1-diphosphate [RHEA:10380]
Step 2 of 2: orotidine-5'-phosphate decarboxylase (EC 4.1.1.23). Genes: pyrF (FJR03_03750, A0A7M1B0W8)
  orotidine 5'-phosphate + H(+) = UMP + CO2 [RHEA:11596]
